Vesicle trafficking > ER export trafficking > vesicle tethering > TRAPP-I tethering complex > component TRAPPC6/TRS33
Malus domestica, MapMan bin assignment (PLAZA 5.0)

Identifier: 22.1.3.1.6
Parent bin: Vesicle trafficking > ER export trafficking > vesicle tethering > TRAPP-I tethering complex

Genes assigned to this bin (3):
- MD00G1052700
- MD12G1230100
- MD12G1229300
